Glyoxylate and dicarboxylate metabolism - Paenibacillus thiaminolyticus
KEGG pathway pthi00630
Organism: Paenibacillus thiaminolyticus (Prokaryotes > Bacteria > Bacilli > Paenibacillus)
Projected from a reference pathway through KEGG orthologs, so not all of it need apply to this organism.
Only part of this genome's gene assignments is listed here.
Class: Metabolism > Carbohydrate metabolism

Glyoxylate cycle (module M00012, complete in this genome):
1) Acetyl-CoA + Oxaloacetate <=> Citrate. Citrate + CoA <=> Acetyl-CoA + H2O + Oxaloacetate (R00351, EC 2.3.3.1, 2.3.3.5). Catalysed by citrate synthase: citZ (NDS46_21390); 2-methylcitrate synthase: citZ (NDS46_21390), prpC (NDS46_12780).
2) Citrate <=> cis-Aconitate. Citrate <=> cis-Aconitate + H2O (R01325, EC 4.2.1.3). Catalysed by aconitate hydratase: acnA (NDS46_03025).
3) cis-Aconitate <=> Isocitrate. Isocitrate <=> cis-Aconitate + H2O (R01900, EC 4.2.1.3). Catalysed by aconitate hydratase: acnA.
4) Isocitrate => Glyoxylate. Isocitrate <=> Succinate + Glyoxylate (R00479, EC 4.1.3.1). Catalysed by isocitrate/methylisocitrate lyase: aceA (NDS46_24550).
5) Acetyl-CoA + Glyoxylate <=> (S)-Malate. (S)-Malate + CoA <=> Acetyl-CoA + H2O + Glyoxylate (R00472, EC 2.3.3.9). Catalysed by malate synthase: aceB (NDS46_24545).
6) (S)-Malate <=> Oxaloacetate. (S)-Malate + NAD+ <=> Oxaloacetate + NADH + H+ (R00342, EC 1.1.1.37). Catalysed by malate dehydrogenase: mdh (NDS46_21380).

Further reactions:
  Acetyl-CoA => Acetoacetyl-CoA. 2 Acetyl-CoA <=> CoA + Acetoacetyl-CoA (R00238, EC 2.3.1.9). Catalysed by acetyl-CoA C-acetyltransferase: NDS46_06520, NDS46_13805.
  2-Phosphoglycolate => Glycolate. 2-Phosphoglycolate + H2O <=> Glycolate + Orthophosphate (R01334, EC 3.1.3.18). Catalysed by phosphoglycolate phosphatase: NDS46_27045.
  Glycolate + Oxygen <=> Glyoxylate + Hydrogen peroxide (R00475, EC 1.1.3.15). Catalysed by glycolate dehydrogenase FAD-linked subunit: NDS46_10490; glycolate dehydrogenase iron-sulfur subunit: NDS46_10495.
  Hydrogen peroxide => Oxygen. 2 Hydrogen peroxide <=> Oxygen + 2 H2O (R00009, EC 1.11.1.6). Catalysed by catalase: NDS46_05810, NDS46_15925.
  Glycine => L-Serine. 5,10-Methylenetetrahydrofolate + Glycine + H2O <=> Tetrahydrofolate + L-Serine (R00945, EC 2.1.2.1). Catalysed by glycine hydroxymethyltransferase: NDS46_27685.
  Hydroxypyruvate => D-Glycerate. D-Glycerate + NAD+ <=> Hydroxypyruvate + NADH + H+ (R01388, EC 1.1.1.29). Catalysed by glycerate dehydrogenase: NDS46_25395.
  Glycine => Ammonia. Glycine + Tetrahydrofolate + NAD+ <=> 5,10-Methylenetetrahydrofolate + Ammonia + CO2 + NADH + H+ (R01221, EC 1.4.1.27). Catalysed by glycine cleavage system P protein (glycine dehydrogenase) subunit 1: gcvPA (NDS46_11705); glycine cleavage system P protein (glycine dehydrogenase) subunit 2: gcvPB (NDS46_11700); dihydrolipoyl dehydrogenase: lpdA (NDS46_04985), lpdA (NDS46_17020), lpdA (NDS46_18285); glycine cleavage system T protein (aminomethyltransferase): gcvT (NDS46_11710); glycine cleavage system H protein: gcvH (NDS46_11715).
  Oxalate => Formate. Oxalate <=> Formate + CO2 (R00522, EC 4.1.1.2). Catalysed by oxalate decarboxylase: NDS46_13600.
  Glycolate => Glyoxylate. Glycolate + Acceptor <=> Glyoxylate + Reduced acceptor (R00476, EC 1.1.99.14). Catalysed by glycolate dehydrogenase FAD-linked subunit: NDS46_10490; glycolate dehydrogenase iron-sulfur subunit: NDS46_10495.
  Glycolate <=> Glyoxylate. Glycolate + NAD+ <=> Glyoxylate + NADH + H+ (R00717, EC 1.1.1.29). Catalysed by glycerate dehydrogenase: NDS46_25395.
  L-Glutamate => L-Glutamine. ATP + L-Glutamate + Ammonia <=> ADP + Orthophosphate + L-Glutamine (R00253, EC 6.3.1.2). Catalysed by glutamine synthetase: glnA (NDS46_17245), glnA (NDS46_22105).
  D-Glycerate => 2-Phospho-D-glycerate. D-Glycerate + ATP <=> 2-Phospho-D-glycerate + ADP (R08572, EC 2.7.1.165). Catalysed by glycerate 2-kinase: NDS46_06645.
  Acetate => Acetyl-CoA. ATP + Acetate + CoA <=> AMP + Diphosphate + Acetyl-CoA (R00235, EC 6.2.1.1). Catalysed by acetyl-CoA synthetase: acsA (NDS46_09800).
  4-Hydroxy-2-oxoglutarate <=> Pyruvate + Glyoxylate (R00470, EC 4.1.3.42). Catalysed by 2-dehydro-3-deoxyphosphogluconate aldolase / (4S)-4-hydroxy-2-oxoglutarate aldolase: NDS46_08305, NDS46_20080, NDS46_25370.
  N-Formylderivatives => Formate. 10-Formyltetrahydrofolate + H2O <=> Formate + Tetrahydrofolate (R00944, EC 3.5.1.10). Catalysed by formyltetrahydrofolate deformylase: purU (NDS46_24095).

Modules complete in this genome:
  Glyoxylate cycle (M00012)
  Glycine cleavage system (M00621)
